Organism: Pisum sativum
Source: MapMan bin assignment (PLAZA 5.0)

Genes assigned to this bin (2):
- Psat7g213040
- Psat7g244600

MapMan bin: Cellular respiration > oxidative phosphorylation > cytochrome c > CCM cytochrome c maturation system (system I) > heme chaperone (CcmE)
Identifier: 2.4.4.2.2
Parent bin: Cellular respiration > oxidative phosphorylation > cytochrome c > CCM cytochrome c maturation system (system I)
